RNA biosynthesis > RNA polymerase II-dependent transcription > transcription co-activation > MEDIATOR complex > head module > component MED18
Chenopodium quinoa, MapMan bin assignment (PLAZA 5.0)

Identifier: 15.3.4.4.1.5
Parent bin: RNA biosynthesis > RNA polymerase II-dependent transcription > transcription co-activation > MEDIATOR complex > head module

Genes assigned to this bin (1):
- AUR62040070
